One subsystem of EMBL GEMs Ornithinibacillus scapharcae TW25, a genome-scale metabolic model of Ornithinibacillus scapharcae TW25: 20 reactions and 21 genes.
The model file names no subsystems; reactions are grouped by the subsystem or pathway that their identifiers have in BiGG, VMH, KEGG or MetaCyc, so a group may be only a fragment of its pathway.

- S-Adenosyl-L-methionine + H+ => S-Adenosylmethioninamine + CO2 in the cytosol. Adenosylmethionine decarboxylase (EC 4.1.1.50), encoded by WP_010095250.1 or WP_029190971.1.
- S-Adenosylmethioninamine + Putrescine => 5-Methylthioadenosine + H+ + Spermidine in the cytosol. Spermidine synthase (EC 2.5.1.16), encoded by WP_010095256.1 or WP_033445530.1.
- 5-Methylthioadenosine + H2O => 5-Methylthio-D-ribose + Adenine in the cytosol. Methylthioadenosine nucleosidase (EC 3.2.2.9), encoded by WP_010098948.1.
- H2O + L-Prolinylglycine => Glycine + L-Proline in the cytosol. Aminopeptidase (pro-gly), encoded by WP_010093159.1.
- FAD + L-Proline => 1-Pyrroline-5-carboxylate + FADH2 + H+ in the cytosol. Proline dehydrogenase (EC 1.5.99.8), encoded by WP_010095378.1.
- 1-Pyrroline-5-carboxylate + 2 H2O + NAD+ => L-Glutamate + H+ + NADH in the cytosol. 1-pyrroline-5-carboxylate dehydrogenase (EC 1.5.1.12), encoded by WP_010097424.1.
- 1-Pyrroline-5-carboxylate + 2 H+ + NADPH => NADP+ + L-Proline in the cytosol. Pyrroline-5-carboxylate reductase (EC 1.5.1.2), encoded by WP_010093552.1.
- 1-Pyrroline-5-carboxylate + 2 H+ + NADH => NAD+ + L-Proline in the cytosol. Pyrroline-5-carboxylate reductase(nadh) (EC 1.5.99.8), encoded by WP_010093552.1.
- L-Arginine + H+ => Agmatine + CO2 in the cytosol. Arginine decarboxylase (EC 4.1.1.19), encoded by WP_010093767.1.
- Agmatine + H2O => Putrescine + Urea in the cytosol. Agmatinase (EC 3.5.3.11), encoded by WP_010093763.1.
- 2-Oxoglutarate + Putrescine => 4-Aminobutanal + L-Glutamate in the cytosol. Putrescine Transaminase (EC 2.6.1.82), no gene assigned.
- 4-Aminobutanal + H2O + NAD+ => 4-Aminobutanoate + 2 H+ + NADH in the cytosol. Aminobutyraldehyde dehydrogenase (EC 1.2.1.3), encoded by WP_010093155.1 or WP_010097789.1 or WP_010098700.1.
- 2 ATP + L-Glutamine + H2O + Bicarbonate => 2 ADP + Carbamoyl phosphate + L-Glutamate + 2 H+ + Phosphate in the cytosol. Carbamoyl-phosphate synthase (glutamine-hydrolysing) (EC 6.3.5.5), encoded by (WP_010096749.1 and WP_010096750.1) or (WP_010099290.1 and WP_081472508.1).
- Carbamoyl phosphate + Ornithine <=> L-Citrulline + H+ + Phosphate in the cytosol. Ornithine carbamoyltransferase (EC 2.1.3.3), no gene assigned.
- Ornithine => Ammonium + L-Proline in the cytosol. Ornithine cyclodeaminase (EC 4.3.1.12), encoded by WP_010094552.1.
- H+ + Ornithine => CO2 + Putrescine in the cytosol. Ornithine Decarboxylase (EC 4.1.1.17), encoded by WP_010093767.1.
- 2-Oxoglutarate + Ornithine => L-Glutamate + L-Glutamate 5-semialdehyde in the cytosol. Ornithine transaminase (EC 2.6.1.13), encoded by WP_010093652.1.
- L-Glutamate 5-semialdehyde => 1-Pyrroline-5-carboxylate + H+ + H2O in the cytosol. L-glutamate 5-semialdehyde dehydratase (spontaneous), spontaneous (no gene).
- H2O + NAD+ + Succinic semialdehyde => 2 H+ + NADH + Succinate in the cytosol. Succinate-semialdehyde dehydrogenase (NAD) (EC 1.2.1.24), encoded by WP_010097247.1.
- H2O + NADP+ + Succinic semialdehyde => 2 H+ + NADPH + Succinate in the cytosol. Succinate-semialdehyde dehydrogenase (NADP) (EC 1.2.1.79), encoded by WP_010097247.1.

Genes: WP_010093155.1, WP_010097789.1, WP_010098700.1, WP_010095250.1, WP_029190971.1, WP_010093763.1, WP_010093159.1, WP_010093767.1, WP_010096749.1, WP_010096750.1, WP_010099290.1, WP_081472508.1, WP_010098948.1, WP_010094552.1, WP_010093652.1, WP_010097424.1, WP_010093552.1, WP_010095378.1, WP_010095256.1, WP_033445530.1, WP_010097247.1

Subsystem: Arginine and proline metabolism